Organism: Beta vulgaris
Source: MapMan bin assignment (PLAZA 5.0)

Genes assigned to this bin (1):
- EL10Ac5g12022

MapMan bin: Chromatin organisation > post-translational histone modification > histone lysine methylation > JmjC group histone demethylase activities > histone demethylase (PKDM8)
Identifier: 12.3.3.8.5
Parent bin: Chromatin organisation > post-translational histone modification > histone lysine methylation > JmjC group histone demethylase activities
